Organism: Stutzerimonas nosocomialis. Proteins placed by automatic annotation (unreviewed entries).

Member: D-alanine--D-alanine ligase (EC 6.3.2.4). Genes: ddl (DN820_00520, A0A5R9QJR4)
  2 D-alanine + ATP = D-alanyl-D-alanine + ADP + phosphate + H(+) [RHEA:11224]
Member: UDP-N-acetylmuramate dehydrogenase (EC 1.3.1.98). Genes: murB (DN820_19830, A0A5R9Q9R1)
  UDP-N-acetyl-alpha-D-muramate + NADP(+) = UDP-N-acetyl-3-O-(1-carboxyvinyl)-alpha-D-glucosamine + NADPH + H(+) [RHEA:12248]
Member: glutamate racemase (EC 5.1.1.3). Genes: murI (DN820_20630, A0A5R9Q9M8)
  L-glutamate = D-glutamate [RHEA:12813]
Member: UDP-N-acetylmuramoyl-L-alanine--D-glutamate ligase (EC 6.3.2.9). Genes: murD (DN820_00500, A0A5R9QJ79)
  UDP-N-acetyl-alpha-D-muramoyl-L-alanine + D-glutamate + ATP = UDP-N-acetyl-alpha-D-muramoyl-L-alanyl-D-glutamate + ADP + phosphate + H(+) [RHEA:16429]
Member: UDP-N-acetylglucosamine 1-carboxyvinyltransferase (EC 2.5.1.7). Genes: murA (DN820_00305, A0A5R9QJM5)
  phosphoenolpyruvate + UDP-N-acetyl-alpha-D-glucosamine = UDP-N-acetyl-3-O-(1-carboxyvinyl)-alpha-D-glucosamine + phosphate [RHEA:18681]
Member: UDP-N-acetylmuramate--L-alanine ligase (EC 6.3.2.8). Genes: murC (DN820_00515, A0A5R9QJF4)
  UDP-N-acetyl-alpha-D-muramate + L-alanine + ATP = UDP-N-acetyl-alpha-D-muramoyl-L-alanine + ADP + phosphate + H(+) [RHEA:23372]
Member: UDP-N-acetylmuramoyl-L-alanyl-D-glutamate--2,6-diaminopimelate ligase (EC 6.3.2.13). Genes: murE (DN820_00485, A0A5R9QKA3)
  UDP-N-acetyl-alpha-D-muramoyl-L-alanyl-D-glutamate + meso-2,6-diaminopimelate + ATP = UDP-N-acetyl-alpha-D-muramoyl-L-alanyl-gamma-D-glutamyl-meso-2,6-diaminopimelate + ADP + phosphate + H(+) [RHEA:23676]
Member: peptidoglycan glycosyltransferase (EC 2.4.99.28). Genes: mrcB (DN820_14095, A0A5R9QCR0), mtgA (DN820_15185, A0A5R9QCX6), DN820_07535 (A0A5R9QG93), mrdB (DN820_05900, A0A5R9QHP5), ftsW (DN820_00505, A0A5R9QJB5)
  [GlcNAc-(1->4)-Mur2Ac(oyl-L-Ala-gamma-D-Glu-L-Lys-D-Ala-D-Ala)](n)-di-trans,octa-cis-undecaprenyl diphosphate + beta-D-GlcNAc-(1->4)-Mur2Ac(oyl-L-Ala-gamma-D-Glu-L-Lys-D-Ala-D-Ala)-di-trans,octa-cis-undecaprenyl diphosphate = [GlcNAc-(1->4)-Mur2Ac(oyl-L-Ala-gamma-D-Glu-L-Lys-D-Ala-D-Ala)](n+1)-di-trans,octa-cis-undecaprenyl diphosphate + di-trans,octa-cis-undecaprenyl diphosphate + H(+) [RHEA:23708]
Member: UDP-N-acetylmuramoyl-tripeptide--D-alanyl-D-alanine ligase (EC 6.3.2.10). Genes: murF (DN820_00490, A0A5R9QJ84)
  D-alanyl-D-alanine + UDP-N-acetyl-alpha-D-muramoyl-L-alanyl-gamma-D-glutamyl-meso-2,6-diaminopimelate + ATP = UDP-N-acetyl-alpha-D-muramoyl-L-alanyl-gamma-D-glutamyl-meso-2,6-diaminopimeloyl-D-alanyl-D-alanine + ADP + phosphate + H(+) [RHEA:28374]
Member: phospho-N-acetylmuramoyl-pentapeptide-transferase (EC 2.7.8.13). Genes: mraY (DN820_00495, A0A5R9R5X4)
  UDP-N-acetyl-alpha-D-muramoyl-L-alanyl-gamma-D-glutamyl-meso-2,6-diaminopimeloyl-D-alanyl-D-alanine + di-trans,octa-cis-undecaprenyl phosphate = di-trans,octa-cis-undecaprenyl diphospho-N-acetyl-alpha-D-muramoyl-L-alanyl-D-glutamyl-meso-2,6-diaminopimeloyl-D-alanyl-D-alanine + UMP [RHEA:28386]
Member: undecaprenyldiphospho-muramoylpentapeptide beta-N-acetylglucosaminyltransferase (EC 2.4.1.227). Genes: murG (DN820_00510, A0A5R9QJR5)
  di-trans,octa-cis-undecaprenyl diphospho-N-acetyl-alpha-D-muramoyl-L-alanyl-D-glutamyl-meso-2,6-diaminopimeloyl-D-alanyl-D-alanine + UDP-N-acetyl-alpha-D-glucosamine = di-trans,octa-cis-undecaprenyl diphospho-[N-acetyl-alpha-D-glucosaminyl-(1->4)]-N-acetyl-alpha-D-muramoyl-L-alanyl-D-glutamyl-meso-2,6-diaminopimeloyl-D-alanyl-D-alanine + UDP + H(+) [RHEA:31227]
Other members. Genes: DN820_18660 (A0A5R9QA51), DN820_17615 (A0A5R9QB76), mviN (DN820_15645, A0A5R9QC52), mrdA (DN820_05895, A0A5R9QH69), DN820_05915 (A0A5R9QHA8), ftsI (DN820_00480, A0A5R9QK86), DN820_01160 (A0A5R9QKQ7)

Pathway: peptidoglycan biosynthesis (cell wall biogenesis) in Stutzerimonas nosocomialis.
